# Protein translocation > endoplasmic reticulum > co-translational insertion system > Sec61 subcomplex

Organism: Oryza sativa ssp. japonica
Source: MapMan bin assignment (PLAZA 5.0)

Protein translocation > endoplasmic reticulum > co-translational insertion system > Sec61 subcomplex > subunit alpha (4):
LOC107276128 LOC4332042 LOC4346809 LOC4346811

Protein translocation > endoplasmic reticulum > co-translational insertion system > Sec61 subcomplex > subunit beta (3):
LOC9269540, LOC9266625, LOC9271333

Protein translocation > endoplasmic reticulum > co-translational insertion system > Sec61 subcomplex > subunit gamma (2):
- LOC4328492 (protein transport protein Sec61 subunit gamma-like)
- LOC4341707 (protein transport protein Sec61 subunit gamma-like)

Identifier: 23.3.1.3
Parent bin: Protein translocation > endoplasmic reticulum > co-translational insertion system
Child terms with annotated genes: Protein translocation > endoplasmic reticulum > co-translational insertion system > Sec61 subcomplex > subunit alpha (4); Protein translocation > endoplasmic reticulum > co-translational insertion system > Sec61 subcomplex > subunit beta (3); Protein translocation > endoplasmic reticulum > co-translational insertion system > Sec61 subcomplex > subunit gamma (2)
